# Vesicle trafficking > post-Golgi trafficking > clathrin coated vesicle (CCV) machinery

Organism: Citrus clementina
Source: MapMan bin assignment (PLAZA 5.0)

Vesicle trafficking > post-Golgi trafficking > clathrin coated vesicle (CCV) machinery > clathrin triskelion structure (5):
- LOC18043420 (clathrin light chain 2)
- Ciclev10018347m.g
- LOC18038732 (clathrin light chain 2)
- LOC18045468 (clathrin heavy chain 1)
- LOC18053539 (clathrin light chain 1)

Vesicle trafficking > post-Golgi trafficking > clathrin coated vesicle (CCV) machinery > AP-1 trans-Golgi network cargo adaptor complex (5):
LOC18034744, LOC18044415, LOC18045686, LOC18046184, LOC18046976

Vesicle trafficking > post-Golgi trafficking > clathrin coated vesicle (CCV) machinery > AP-2 cargo adaptor complex (4):
- LOC18044093 (AP-2 complex subunit mu)
- LOC18034316 (AP-2 complex subunit alpha-1)
- LOC18040374 (AP-2 complex subunit sigma)
- LOC18046184 (beta-adaptin-like protein B)

Vesicle trafficking > post-Golgi trafficking > clathrin coated vesicle (CCV) machinery > AP-3 cargo adaptor complex (4):
LOC18037003, LOC18043169, LOC18044282, LOC18046128

Vesicle trafficking > post-Golgi trafficking > clathrin coated vesicle (CCV) machinery > AP-4 vacuole cargo adaptor complex (4):
LOC18038721, LOC18040342, LOC18054534, LOC18056150

Vesicle trafficking > post-Golgi trafficking > clathrin coated vesicle (CCV) machinery > AP-5 cargo adaptor complex (3):
- LOC18043469 (uncharacterized LOC18043469)
- LOC18032266 (AP-5 complex subunit mu)
- LOC18054289 (AP-5 complex subunit zeta-1)

Vesicle trafficking > post-Golgi trafficking > clathrin coated vesicle (CCV) machinery > TPLATE cargo co-adaptor complex (10):
LOC18036551, LOC18037632, LOC18037819, LOC18040597, LOC18049073, LOC18052241, LOC18054203, LOC18055383, LOC18055644, LOC18055880

Vesicle trafficking > post-Golgi trafficking > clathrin coated vesicle (CCV) machinery > CCV accessory factor activities (12):
LOC18037257, LOC18037460, LOC18041579, LOC18041692, LOC18042498, LOC18042940, LOC18050520, LOC18052299, LOC18052513, LOC18052693, LOC18052844, LOC18056122

Vesicle trafficking > post-Golgi trafficking > clathrin coated vesicle (CCV) machinery > CCV plasma membrane detachment (2):
LOC18041808, LOC18050041

Identifier: 22.3.1
Parent bin: Vesicle trafficking > post-Golgi trafficking
Child terms with annotated genes: Vesicle trafficking > post-Golgi trafficking > clathrin coated vesicle (CCV) machinery > clathrin triskelion structure (5); Vesicle trafficking > post-Golgi trafficking > clathrin coated vesicle (CCV) machinery > AP-1 trans-Golgi network cargo adaptor complex (5); Vesicle trafficking > post-Golgi trafficking > clathrin coated vesicle (CCV) machinery > AP-2 cargo adaptor complex (4); Vesicle trafficking > post-Golgi trafficking > clathrin coated vesicle (CCV) machinery > AP-3 cargo adaptor complex (4); Vesicle trafficking > post-Golgi trafficking > clathrin coated vesicle (CCV) machinery > AP-4 vacuole cargo adaptor complex (4); Vesicle trafficking > post-Golgi trafficking > clathrin coated vesicle (CCV) machinery > AP-5 cargo adaptor complex (3); Vesicle trafficking > post-Golgi trafficking > clathrin coated vesicle (CCV) machinery > TPLATE cargo co-adaptor complex (10); Vesicle trafficking > post-Golgi trafficking > clathrin coated vesicle (CCV) machinery > CCV accessory factor activities (12); Vesicle trafficking > post-Golgi trafficking > clathrin coated vesicle (CCV) machinery > CCV plasma membrane detachment (2)
